Propanoate degradation in Musicola paradisiaca Ech703

Class: Organic acid metabolism. Proteins placed by automatic annotation (unreviewed entries).

Member: aconitate hydratase (EC 4.2.1.3); 2-methylisocitrate dehydratase (EC 4.2.1.99). Genes: Dd703_0682 (C6C9P2)
  citrate = D-threo-isocitrate [RHEA:10336]
  (2S,3R)-3-hydroxybutane-1,2,3-tricarboxylate = 2-methyl-cis-aconitate + H2O [RHEA:17941]
